Siroheme biosynthesis in Candidatus Electrothrix aarhusensis

Class: Porphyrin-containing compound metabolism. Proteins placed by automatic annotation (unreviewed entries).

Sub-pathway: sirohydrochlorin from precorrin-2
Step 1 of 1: precorrin-2 dehydrogenase (EC 1.3.1.76). Genes: H206_00035 (A0A444IYF5)
  precorrin-2 + NAD(+) = sirohydrochlorin + NADH + 2 H(+) [RHEA:15613]

Not placed at a step:
Other members. Genes: H206_02014 (A0A444ITK3)
